L-histidine biosynthesis in Granulicella tundricola MP5ACTX9

Class: Amino-acid biosynthesis. Proteins placed by automatic annotation (unreviewed entries).

Sub-pathway: L-histidine from 5-phospho-alpha-D-ribose 1-diphosphate
Step 1 of 9: ATP phosphoribosyltransferase (EC 2.4.2.17). Genes: hisG (AciX9_3062, E8X0A1)
  1-(5-phospho-beta-D-ribosyl)-ATP + diphosphate = 5-phospho-alpha-D-ribose 1-diphosphate + ATP [RHEA:18473]
Step 3 of 9: phosphoribosyl-AMP cyclohydrolase (EC 3.5.4.19); phosphoribosyl-ATP diphosphatase (EC 3.6.1.31). Genes: AciX9_3061 (E8X0A0)
  1-(5-phospho-beta-D-ribosyl)-5'-AMP + H2O = 1-(5-phospho-beta-D-ribosyl)-5-[(5-phospho-beta-D-ribosylamino)methylideneamino]imidazole-4-carboxamide [RHEA:20049]
  1-(5-phospho-beta-D-ribosyl)-ATP + H2O = 1-(5-phospho-beta-D-ribosyl)-5'-AMP + diphosphate + H(+) [RHEA:22828]
Step 5 of 9: imidazole glycerol-phosphate synthase (EC 4.3.2.10). Genes: hisF (AciX9_3068, E8X0A7)
  5-[(5-phospho-1-deoxy-D-ribulos-1-ylimino)methylamino]-1-(5-phospho-beta-D-ribosyl)imidazole-4-carboxamide + L-glutamine = D-erythro-1-(imidazol-4-yl)glycerol 3-phosphate + 5-amino-1-(5-phospho-beta-D-ribosyl)imidazole-4-carboxamide + L-glutamate + H(+) [RHEA:24793]
Step 5 of 9: imidazole glycerol-phosphate synthase (EC 4.3.2.10); glutaminase (EC 3.5.1.2). Genes: hisH (AciX9_3066, E8X0A5)
  5-[(5-phospho-1-deoxy-D-ribulos-1-ylimino)methylamino]-1-(5-phospho-beta-D-ribosyl)imidazole-4-carboxamide + L-glutamine = D-erythro-1-(imidazol-4-yl)glycerol 3-phosphate + 5-amino-1-(5-phospho-beta-D-ribosyl)imidazole-4-carboxamide + L-glutamate + H(+) [RHEA:24793]
  L-glutamine + H2O = L-glutamate + NH4(+) [RHEA:15889]
Step 6 of 9: imidazoleglycerol-phosphate dehydratase (EC 4.2.1.19). Genes: hisB (AciX9_3065, E8X0A4)
  D-erythro-1-(imidazol-4-yl)glycerol 3-phosphate = 3-(imidazol-4-yl)-2-oxopropyl phosphate + H2O [RHEA:11040]
Step 9 of 9: histidinol dehydrogenase (EC 1.1.1.23). Genes: hisD (AciX9_3063, E8X0A2)
  L-histidinol + 2 NAD(+) + H2O = L-histidine + 2 NADH + 3 H(+) [RHEA:20641]
